Organism: Halomicrobium zhouii. Proteins placed by automatic annotation (unreviewed entries).

Sub-pathway: XMP from IMP
Step 1 of 1: IMP dehydrogenase (EC 1.1.1.205). Genes: guaB (SAMN05216559_3134, A0A1I6LU25)
  IMP + NAD(+) + H2O = XMP + NADH + H(+) [RHEA:11708]

Pathway: XMP biosynthesis via de novo pathway (purine metabolism) in Halomicrobium zhouii.
